A KEGG organism pathway
Organism: Chrysoperla carnea (Eukaryotes > Animals > Insects > other Insecta)
Genes are placed on KEGG's reference pathway by orthology. The organism may not use every step.

Genes
Dhfr (123299979): dihydrofolate reductase [K00287; EC 1.5.1.3]
pug (123293376): C-1-tetrahydrofolate synthase, cytoplasmic [K00288; EC 1.5.1.5, 3.5.4.9, 6.3.4.3]
123290404: homocysteine S-methyltransferase YbgG-like [K00547; EC 2.1.1.10]
123301402: homocysteine S-methyltransferase YbgG-like [K00547; EC 2.1.1.10]
123293507: thymidylate synthase isoform X1 [K00560; EC 2.1.1.45]
Shmt (123296551): serine hydroxymethyltransferase isoform X1 [K00600; EC 2.1.2.1]
123291946: folylpolyglutamate synthase, mitochondrial-like isoform X1 [K01930; EC 6.3.2.17]
Mthfs (123298307): 5-formyltetrahydrofolate cyclo-ligase [K01934; EC 6.3.3.2]
123296072: multidrug resistance-associated protein 1-like [K05665; EC 7.6.2.3]
MRP (123296742): multidrug resistance-associated protein 1 isoform X1 [K05665; EC 7.6.2.3]
E23 (123299586): ATP-binding cassette, subfamily G (WHITE), member 2 [K05681]
123299941: MFS transporter, PCFT/HCP family, solute carrier family 46 (folate transporter), member 1 [K14613]

The pathway described above: Folate transport and metabolism - Chrysoperla carnea
KEGG pathway ccrn04981
Class: Organismal Systems > Digestive system
